MapMan bin: Protein translocation > chloroplast > thylakoid membrane SRP insertion system
Species: Secale cereale
Database: MapMan bin assignment (PLAZA 5.0)
Identifier: 23.1.7
Parent bin: Protein translocation > chloroplast
Child terms with annotated genes: Protein translocation > chloroplast > thylakoid membrane SRP insertion system > TIC-to-SRP handover factor (LTD) (1); Protein translocation > chloroplast > thylakoid membrane SRP insertion system > stromal sorting factor (STIC2) (1); Protein translocation > chloroplast > thylakoid membrane SRP insertion system > SRP43-SRP54 transit complex (3); Protein translocation > chloroplast > thylakoid membrane SRP insertion system > SRP receptor protein (cpFtsY) (1); Protein translocation > chloroplast > thylakoid membrane SRP insertion system > membrane insertase (ALB3/ALB4) (2)

Protein translocation > chloroplast > thylakoid membrane SRP insertion system > TIC-to-SRP handover factor (LTD) (1):
GWHGASIY007960

Protein translocation > chloroplast > thylakoid membrane SRP insertion system > stromal sorting factor (STIC2) (1):
GWHGASIY031405

Protein translocation > chloroplast > thylakoid membrane SRP insertion system > SRP43-SRP54 transit complex (3):
- GWHGASIY019261
- GWHGASIY019262
- GWHGASIY029450

Protein translocation > chloroplast > thylakoid membrane SRP insertion system > SRP receptor protein (cpFtsY) (1):
- GWHGASIY035051

Protein translocation > chloroplast > thylakoid membrane SRP insertion system > membrane insertase (ALB3/ALB4) (2):
- GWHGASIY036984
- GWHGASIY036988
